# Glucosinolate biosynthesis - Abrus precatorius (Indian licorice)
KEGG pathway aprc00966
Organism: Abrus precatorius (Indian licorice) (Eukaryotes > Plants > Eudicots > Pea family)
The steps and any description are KEGG's general ones. This genome's genes are matched to them by orthology.
Class: Metabolism > Biosynthesis of other secondary metabolites

Reactions
  L-Leucine <=> 4-Methyl-2-oxopentanoate. L-Leucine + 2-Oxoglutarate <=> 4-Methyl-2-oxopentanoate + L-Glutamate (R01090, EC 2.6.1.42). Catalysed by branched-chain amino acid aminotransferase: 113858401, 113858581, 113859927, 113865197, 113868885.
  L-Valine <=> 3-Methyl-2-oxobutanoic acid. L-Valine + 2-Oxoglutarate <=> 3-Methyl-2-oxobutanoic acid + L-Glutamate (R01214, EC 2.6.1.42). Catalysed by branched-chain amino acid aminotransferase: 113858401, 113858581, 113859927, 113865197, 113868885.
  L-Isoleucine <=> (S)-3-Methyl-2-oxopentanoic acid. L-Isoleucine + 2-Oxoglutarate <=> (S)-3-Methyl-2-oxopentanoic acid + L-Glutamate (R02199, EC 2.6.1.42). Catalysed by branched-chain amino acid aminotransferase: 113858401, 113858581, 113859927, 113865197, 113868885.
  Indolylmethylthiohydroximate => Indolylmethyl-desulfoglucosinolate. Indolylmethylthiohydroximate + UDP-glucose <=> Indolylmethyl-desulfoglucosinolate + UDP (R08164, EC 2.4.1.195). Catalysed by N-hydroxythioamide S-beta-glucosyltransferase: 113869779.
  2-(2'-Methylthio)ethylmalic acid <=> 3-(2'-Methylthio)ethylmalic acid (R08620, EC 4.2.1.170). Catalysed by 3-isopropylmalate/(R)-2-methylmalate dehydratase large subunit: 113871033, 113873489.
  2-Oxo-5-methylthiopentanoic acid <=> Homomethionine. 2-Oxo-5-methylthiopentanoic acid + L-Amino acid <=> Homomethionine + 2-Oxo acid (R08622, EC 2.6.1.-). Catalysed by branched-chain amino acid aminotransferase: 113858401, 113858581, 113859927, 113865197, 113868885.
  4-Methylthiobutylthiohydroximate => 3-Methylthiopropyl-desulfoglucosinolate. 4-Methylthiobutylthiohydroximate + UDP-glucose <=> 3-Methylthiopropyl-desulfoglucosinolate + UDP (R08668, EC 2.4.1.195). Catalysed by N-hydroxythioamide S-beta-glucosyltransferase: 113869779.
  2-(3'-Methylthio)propylmalic acid <=> 3-(3'-Methylthio)propylmalic acid (R08624, EC 4.2.1.170). Catalysed by 3-isopropylmalate/(R)-2-methylmalate dehydratase large subunit: 113871033, 113873489.
  2-Oxo-6-methylthiohexanoic acid <=> Dihomomethionine. 2-Oxo-6-methylthiohexanoic acid + L-Amino acid <=> Dihomomethionine + 2-Oxo acid (R08626, EC 2.6.1.-). Catalysed by branched-chain amino acid aminotransferase: 113858401, 113858581, 113859927, 113865197, 113868885.
  2-(4'-Methylthio)butylmalic acid <=> 3-(4'-Methylthio)butylmalic acid (R08628, EC 4.2.1.170). Catalysed by 3-isopropylmalate/(R)-2-methylmalate dehydratase large subunit: 113871033, 113873489.
  2-(5'-Methylthio)pentylmalic acid <=> 3-(5'-Methylthio)pentylmalic acid (R08634, EC 4.2.1.170). Catalysed by 3-isopropylmalate/(R)-2-methylmalate dehydratase large subunit: 113871033, 113873489.
  2-(6'-Methylthio)hexylmalic acid <=> 3-(6'-Methylthio)hexylmalic acid (R08641, EC 4.2.1.170). Catalysed by 3-isopropylmalate/(R)-2-methylmalate dehydratase large subunit: 113871033, 113873489.
  2-(7'-Methylthio)heptylmalic acid <=> 3-(7'-Methylthio)heptylmalic acid (R08645, EC 4.2.1.170). Catalysed by 3-isopropylmalate/(R)-2-methylmalate dehydratase large subunit: 113871033, 113873489.
  Phenylacetothiohydroximate => Benzyl-desulfoglucosinolate. UDP-glucose + Phenylacetothiohydroximate <=> UDP + Desulfoglucotropeolin (R03213, EC 2.4.1.195). Catalysed by N-hydroxythioamide S-beta-glucosyltransferase: 113869779.
